Organism: Coffea canephora
Source: MapMan bin assignment (PLAZA 5.0)

Phytochrome photoreceptor (3):
Cc03_g00790, Cc00_g07710, Cc02_g36930

PHY-A translocation regulator (2):
Cc06_g02460, Cc10_g11770

Substrate adaptor module of CUL4-DDB1 ubiquitin ligase complex (4):
Cc05_g02820 Cc08_g15740 Cc02_g39010 Cc09_g01080

Substrate adaptor of phytochrome signalling SCF ubiquitin ligase (1):
Cc01_g20770

Substrate adaptor of phytochrome signalling SCF ubiquitin ligase (1):
Cc00_g01110

Transcriptional regulator (3):
Cc01_g17430, Cc02_g35910, Cc05_g00300

Phytochrome-mediated agravitropism (1):
Cc01_g13720

MapMan bin: External stimuli response > light > red/far red light
Identifier: 26.1.1
Parent bin: External stimuli response > light
Child terms with annotated genes: External stimuli response > light > red/far red light > phytochrome photoreceptor (PHY) (3); External stimuli response > light > red/far red light > PHY-A translocation regulator (FHY1/FHL) (2); External stimuli response > light > red/far red light > substrate adaptor module of CUL4-DDB1 ubiquitin ligase complex (4); External stimuli response > light > red/far red light > substrate adaptor of  phytochrome signalling SCF ubiquitin ligase (EID1) (1); External stimuli response > light > red/far red light > substrate adaptor of phytochrome signalling SCF ubiquitin ligase (AFR) (1); External stimuli response > light > red/far red light > transcriptional regulator (PIF) (3); External stimuli response > light > red/far red light > phytochrome-mediated agravitropism (1)
